Organism: Bombilactobacillus bombi. Proteins placed by automatic annotation (unreviewed entries).

Sub-pathway: acetyl-CoA from myo-inositol
Step 2 of 7: myo-inosose-2 dehydratase (EC 4.2.1.44). Genes: iolE (DS831_04135, A0A3R6VAD2)
  scyllo-inosose = 3D-3,5/4-trihydroxycyclohexane-1,2-dione + H2O [RHEA:14065]
Step 4 of 7: 5-deoxy-glucuronate isomerase (EC 5.3.1.30). Genes: iolB (DS831_04050, A0A417ZHN9)
  5-deoxy-D-glucuronate = 5-dehydro-2-deoxy-D-gluconate [RHEA:25840]
Step 5 of 7: 5-dehydro-2-deoxygluconokinase (EC 2.7.1.92). Genes: iolC (DS831_04060, A0A417ZHM7)
  5-dehydro-2-deoxy-D-gluconate + ATP = 6-phospho-5-dehydro-2-deoxy-D-gluconate + ADP + H(+) [RHEA:13497]

Pathway: myo-inositol degradation into acetyl-CoA (polyol metabolism) in Bombilactobacillus bombi.
